Phospholipid metabolism in Sagittula stellata E-37

Class: Lipid metabolism. Proteins placed by automatic annotation (unreviewed entries).

Member: acyl phosphate:glycerol-3-phosphate acyltransferase (EC 2.3.1.275). Genes: plsY (SSE37_19887, A3JXR5)
  an acyl phosphate + sn-glycerol 3-phosphate = a 1-acyl-sn-glycero-3-phosphate + phosphate [RHEA:34075]
Member: phosphate acyltransferase (EC 2.3.1.274). Genes: plsX (SSE37_04715, A3K1X3)
  a fatty acyl-[ACP] + phosphate = an acyl phosphate + holo-[ACP] [RHEA:42292]
